Pyridoxine 5'-phosphate biosynthesis in Caballeronia sordidicola

Class: Cofactor biosynthesis. Proteins placed by automatic annotation (unreviewed entries).

Sub-pathway: pyridoxine 5'-phosphate from D-erythrose 4-phosphate
Step 3 of 5: phosphoserine transaminase (EC 2.6.1.52). Genes: serC (BSU04_45800, A0A226WKC8)
  O-phospho-L-serine + 2-oxoglutarate = 3-phosphooxypyruvate + L-glutamate [RHEA:14329]
  4-(phosphooxy)-L-threonine + 2-oxoglutarate = (R)-3-hydroxy-2-oxo-4-phosphooxybutanoate + L-glutamate [RHEA:16573]
Step 3 of 5: phosphoserine transaminase (EC 2.6.1.52). Genes: serC (AWB64_02936, A0A158GJP1), serC (BSU04_27680, A0A226WWK5), serC (PAMC26510_18325, A0A242MPH6)
  4-(phosphooxy)-L-threonine + 2-oxoglutarate = (R)-3-hydroxy-2-oxo-4-phosphooxybutanoate + L-glutamate [RHEA:16573]
  O-phospho-L-serine + 2-oxoglutarate = 3-phosphooxypyruvate + L-glutamate [RHEA:14329]
Step 4 of 5: 4-hydroxythreonine-4-phosphate dehydrogenase (EC 1.1.1.262). Genes: pdxA (AWB64_03824, A0A158GZ24), pdxA (BSU04_26235, A0A226WX31)
  4-(phosphooxy)-L-threonine + NAD(+) = 3-amino-2-oxopropyl phosphate + CO2 + NADH [RHEA:32275]
Step 5 of 5: pyridoxine 5'-phosphate synthase (EC 2.6.99.2). Genes: pdxJ (AWB64_02835, A0A158GHB9), pdxJ (BSU04_03195, A0A226X9S9), pdxJ (PAMC26510_18855, A0A242MRE7)
  3-amino-2-oxopropyl phosphate + 1-deoxy-D-xylulose 5-phosphate = pyridoxine 5'-phosphate + phosphate + 2 H2O + H(+) [RHEA:15265]
